Organism: Cucumis sativus L.
Source: MapMan bin assignment (PLAZA 5.0)

Genes assigned to this bin (1):
- CsaV3_1G037710

MapMan bin: RNA processing > organelle machinery > post-transcriptional gene expression regulation > plastidial mRNA processing factor (SOT5)
Identifier: 16.11.5.10
Parent bin: RNA processing > organelle machinery > post-transcriptional gene expression regulation
